Glyoxylate cycle in Penicillium brasilianum

Class: Carbohydrate metabolism. Proteins placed by automatic annotation (unreviewed entries).

Sub-pathway: (S)-malate from isocitrate
Step 2 of 2: malate synthase (EC 2.3.3.9). Genes: PMG11_08216 (A0A0F7TX16)
  glyoxylate + acetyl-CoA + H2O = (S)-malate + CoA + H(+) [RHEA:18181]
